CTP biosynthesis via de novo pathway in Candidatus Manganitrophus noduliformans

Class: Pyrimidine metabolism. Proteins placed by automatic annotation (unreviewed entries).

Sub-pathway: UDP from UMP (UMPK route)
Step 1 of 1: UMP kinase (EC 2.7.4.22). Genes: pyrH (MNODULE_08130, A0A7X6IAM7)
  UMP + ATP = UDP + ADP [RHEA:24400]

Sub-pathway: CTP from UDP
Step 2 of 2: CTP synthase (glutamine hydrolyzing) (EC 6.3.4.2). Genes: pyrG (MNODULE_16915, A0A7X6DSB5)
  UTP + L-glutamine + ATP + H2O = CTP + L-glutamate + ADP + phosphate + 2 H(+) [RHEA:26426]
  L-glutamine + H2O = L-glutamate + NH4(+) [RHEA:15889]
  UTP + NH4(+) + ATP = CTP + ADP + phosphate + 2 H(+) [RHEA:16597]
